PACSIN1: predicted functional interactions
Reactome functional interaction network. Organism: Homo sapiens.

PACSIN1 has a predicted functional interaction (classifier score) with DNM1 (0.96), DNM2 (0.96), DNM3 (0.93), EHBP1 (0.91), FCHO2 (0.89), GAS7 (0.92), PACSIN2 (0.97), PACSIN3 (0.98), TPM4 (0.89).